Polyprenyl Metabolism in Streptomyces leeuwenhoekii C34 DSM 42122 NRRL B 24963
Subsystem of EMBL GEMs Streptomyces leeuwenhoekii C34 DSM 42122 NRRL B 24963, a genome-scale metabolic model of Streptomyces leeuwenhoekii C34 DSM 42122 NRRL B 24963. It holds 5 reactions and 2 genes.
The model file names no subsystems; reactions are grouped by the subsystem or pathway that their identifiers have in BiGG, VMH, KEGG or MetaCyc, so a group may be only a fragment of its pathway.

1. DCPDPS
   Farnesyl diphosphate + 7 Isopentenyl diphosphate => 7 Diphosphate + (E,E,E,E,E,E,E,Z,Z) Decaprenyl diphosphate  (cytosol)

2. UDPDPS2
   Isopentenyl diphosphate + (E,E,E,E,E,E,E,Z,Z) Decaprenyl diphosphate => Diphosphate + Undecaprenyl diphosphate  (cytosol)
   Genes: WP_029387432.1

3. Decaprenyl synthase (DPPS), EC 2.5.1.91
   Farnesyl diphosphate + 7 Isopentenyl diphosphate => 7 Diphosphate + All trans Decaprenyl diphosphate  (cytosol)

4. Undecaprenyl-diphosphate synthase (UDPDPS)
   Isopentenyl diphosphate + All trans Decaprenyl diphosphate => Diphosphate + Undecaprenyl diphosphate  (cytosol)
   Genes: WP_029387432.1

5. 2C-methyl-D-erythritol 2,4 cyclodiphosphate dehydratase (MECDPDH)
   2-C-methyl-D-erythritol 2,4-cyclodiphosphate + H+ => 1-hydroxy-2-methyl-2-(E)-butenyl 4-diphosphate + H2O  (cytosol)
   Genes: WP_047121608.1

Genes: WP_047121608.1, WP_029387432.1